A KEGG organism pathway
Organism: Aeromicrobium chenweiae (Prokaryotes > Bacteria > Actinomycetota > Aeromicrobium)
Genes are placed on KEGG's reference pathway by orthology. The organism may not use every step.

Genes
- nth (C3E78_01390): endonuclease III [K10773; EC 3.2.2.-, 4.2.99.18]
- C3E78_03140: uracil-DNA glycosylase [K03648; EC 3.2.2.27]
- C3E78_15890: adenine glycosylase [K03575; EC 3.2.2.31]
- C3E78_10010: DNA-3-methyladenine glycosylase [K03652; EC 3.2.2.21]
- C3E78_01830: endonuclease VIII [K10563; EC 3.2.2.23, 4.2.99.18]
- C3E78_06270: DNA-formamidopyrimidine glycosylase [K10563; EC 3.2.2.23, 4.2.99.18]
- C3E78_04750: DNA glycosylase [K05522; EC 3.2.2.-, 4.2.99.18]
- C3E78_05310: DNA glycosylase [K05522; EC 3.2.2.-, 4.2.99.18]
- C3E78_06135: AraC family transcriptional regulator [K13529; EC 3.2.2.21]
- C3E78_13865: DNA-3-methyladenine glycosylase I [K01246; EC 3.2.2.20]
- C3E78_04260: mismatch-specific DNA-glycosylase [K03649; EC 3.2.2.28]
- C3E78_16245: mismatch-specific DNA-glycosylase [K03649; EC 3.2.2.28]
- xth (C3E78_02230): exodeoxyribonuclease III [K01142; EC 3.1.11.2]
- xth (C3E78_10785): exodeoxyribonuclease III [K01142; EC 3.1.11.2]
- C3E78_07430: DNA polymerase I [K02335; EC 2.7.7.7]
- C3E78_12075: DNA ligase (NAD(+)) LigA [K01972; EC 6.5.1.2]

This pathway is Base excision repair - Aeromicrobium chenweiae.
KEGG pathway aez03410
Class: Genetic Information Processing > Replication and repair

Base excision repair (BER) is the predominant DNA damage repair pathway for the processing of small base lesions, derived from oxidation and alkylation damages. BER is normally defined as DNA repair initiated by lesion-specific DNA glycosylases and completed by either of the two sub-pathways: short-patch BER where only one nucleotide is replaced and long-patch BER where 2-13 nucleotides are replaced. Each sub-pathway of BER relies on the formation of protein complexes that assemble at the site of the DNA lesion and facilitate repair in a coordinated fashion. This process of complex formation appears to provide an increase in specificity and efficiency to the BER pathway, thereby facilitating the maintenance of genome integrity by preventing the accumulation of highly toxic repair intermediates.
